Bacterial secretion system - Exiguobacterium profundum
KEGG pathway epf03070
Organism: Exiguobacterium profundum (Prokaryotes > Bacteria > Bacilli > Exiguobacterium)
Projected from a reference pathway through KEGG orthologs, so not all of it need apply to this organism.
Class: Environmental Information Processing > Membrane transport

[Genes]
* secE (OE059_00560): preprotein translocase subunit SecE [K03073]
* secG (OE059_04410): preprotein translocase subunit SecG [K03075]
* secY (OE059_00735): preprotein translocase subunit SecY [K03076]
* yajC (OE059_10165): preprotein translocase subunit YajC [K03210]
* yidC (OE059_15010): membrane protein insertase YidC [K03217]
* secA (OE059_04190): preprotein translocase subunit SecA [K03070; EC 7.4.2.8]
* secA2 (OE059_04500): accessory Sec system translocase SecA2 [K03070; EC 7.4.2.8]
* ftsY (OE059_09180): signal recognition particle-docking protein FtsY [K03110]
* ffh (OE059_09170): signal recognition particle protein [K03106; EC 3.6.5.4]
* tatA (OE059_13320): twin-arginine translocase TatA/TatE family subunit [K03116]
* tatC (OE059_13315): twin-arginine translocase subunit TatC [K03118]
